N-acetylneuraminate degradation in Fundulus heteroclitus

Class: Amino-sugar metabolism. Proteins placed by automatic annotation (unreviewed entries).

Sub-pathway: D-fructose 6-phosphate from N-acetylneuraminate
Step 4 of 5: N-acetylglucosamine-6-phosphate deacetylase (EC 3.5.1.25). Genes: ENSFHEG00000022432.1 (A0A146Y7M7)
  N-acetyl-D-glucosamine 6-phosphate + H2O = D-glucosamine 6-phosphate + acetate [RHEA:22936]

Not placed at a step:
Member: N-acylglucosamine 2-epimerase (EC 5.1.3.8). Genes: ENSFHEG00000000924.1 (A0A3Q2Q5R3)
  an N-acyl-D-glucosamine = an N-acyl-D-mannosamine [RHEA:19033]
